Pathway: Valine, leucine and isoleucine degradation - Macaca fascicularis (crab-eating macaque)
KEGG pathway mcf00280
Organism: Macaca fascicularis (crab-eating macaque) (Eukaryotes > Animals > Mammals > Primates)
Genes are placed on KEGG's reference pathway by orthology. The organism may not use every step.
Class: Metabolism > Amino acid metabolism

## Leucine degradation, leucine => acetoacetate + acetyl-CoA (module M00036, complete in this genome)
(1) L-Leucine <=> 4-Methyl-2-oxopentanoate. L-Leucine + 2-Oxoglutarate <=> 4-Methyl-2-oxopentanoate + L-Glutamate (R01090, EC 2.6.1.42). Catalysed by branched-chain amino acid aminotransferase: BCAT2 (101867047), BCAT1 (102130337).
(2) 4-Methyl-2-oxopentanoate + Enzyme N6-(lipoyl)lysine => [Dihydrolipoyllysine-residue (2-methylpropanoyl)transferase] S-(3-methylbutanoyl)dihydrolipoyllysine. 4-Methyl-2-oxopentanoate + Thiamin diphosphate <=> 3-Methyl-1-hydroxybutyl-ThPP + CO2 (R07601, EC 1.2.4.4). Catalysed by 2-oxoisovalerate dehydrogenase E1 component subunit alpha: BCKDHA (102134149); 2-oxoisovalerate dehydrogenase E1 component subunit beta: BCKDHB (102136327). Then: 3-Methyl-1-hydroxybutyl-ThPP + Enzyme N6-(lipoyl)lysine <=> [Dihydrolipoyllysine-residue (2-methylpropanoyl)transferase] S-(3-methylbutanoyl)dihydrolipoyllysine + Thiamin diphosphate (R07602, EC 1.2.4.4). Catalysed by 2-oxoisovalerate dehydrogenase E1 component subunit alpha: BCKDHA; 2-oxoisovalerate dehydrogenase E1 component subunit beta: BCKDHB.
(3) [Dihydrolipoyllysine-residue (2-methylpropanoyl)transferase] S-(3-methylbutanoyl)dihydrolipoyllysine => 3-Methylbutanoyl-CoA + Enzyme N6-(dihydrolipoyl)lysine. 3-Methylbutanoyl-CoA + Enzyme N6-(dihydrolipoyl)lysine <=> CoA + [Dihydrolipoyllysine-residue (2-methylpropanoyl)transferase] S-(3-methylbutanoyl)dihydrolipoyllysine (R04097, EC 2.3.1.168). Catalysed by 2-oxoisovalerate dehydrogenase E2 component (dihydrolipoyl transacylase): DBT (101926860).
(4) Enzyme N6-(dihydrolipoyl)lysine => Enzyme N6-(lipoyl)lysine. Enzyme N6-(dihydrolipoyl)lysine + NAD+ <=> Enzyme N6-(lipoyl)lysine + NADH + H+ (R07618, EC 1.8.1.4). Catalysed by dihydrolipoyl dehydrogenase: DLD (102125836).
(5) From the product of step 3: 3-Methylbutanoyl-CoA => 3-Methylcrotonyl-CoA. 3-Methylbutanoyl-CoA + FAD <=> 3-Methylcrotonyl-CoA + FADH2 (R04095, EC 1.3.8.4, 1.3.8.7). Catalysed by acyl-CoA dehydrogenase: ACADM (101867302); isovaleryl-CoA dehydrogenase: IVD (102143563).
(6) 3-Methylcrotonyl-CoA => 3-Methylglutaconyl-CoA. ATP + 3-Methylcrotonyl-CoA + HCO3- <=> ADP + Orthophosphate + 3-Methylglutaconyl-CoA (R04138, EC 6.4.1.4). Catalysed by 3-methylcrotonyl-CoA carboxylase alpha subunit: MCCC1 (102116846); 3-methylcrotonyl-CoA carboxylase beta subunit: MCCC2 (102133303).
(7) 3-Methylglutaconyl-CoA <=> (S)-3-Hydroxy-3-methylglutaryl-CoA. (S)-3-Hydroxy-3-methylglutaryl-CoA <=> 3-Methylglutaconyl-CoA + H2O (R02085, EC 4.2.1.18). Catalysed by methylglutaconyl-CoA hydratase: AUH (102115294).
(8) (S)-3-Hydroxy-3-methylglutaryl-CoA => Acetoacetate. (S)-3-Hydroxy-3-methylglutaryl-CoA <=> Acetyl-CoA + Acetoacetate (R01360, EC 4.1.3.4). Catalysed by hydroxymethylglutaryl-CoA lyase: HMGCL (101926169), HMGCLL1 (102125219).

## Propanoyl-CoA metabolism, propanoyl-CoA => succinyl-CoA (module M00741, complete in this genome)
(1) Propanoyl-CoA => (S)-Methylmalonyl-CoA. ATP + Propanoyl-CoA + HCO3- <=> ADP + Orthophosphate + (S)-Methylmalonyl-CoA (R01859, EC 6.4.1.3). Catalysed by propionyl-CoA carboxylase alpha subunit: PCCA (101926734); propionyl-CoA carboxylase beta subunit: PCCB (101864812).
(2) (S)-Methylmalonyl-CoA <=> (R)-Methylmalonyl-CoA. (R)-Methylmalonyl-CoA <=> (S)-Methylmalonyl-CoA (R02765, EC 5.1.99.1). Catalysed by methylmalonyl-CoA/ethylmalonyl-CoA epimerase: MCEE (102136623).
(3) (R)-Methylmalonyl-CoA <=> Succinyl-CoA (R00833, EC 5.4.99.2). Catalysed by methylmalonyl-CoA mutase: MMUT (102131105).

## Further reactions
3-Methyl-2-oxobutanoic acid + Thiamin diphosphate => 2-Methyl-1-hydroxypropyl-ThPP. 3-Methyl-2-oxobutanoic acid + Thiamin diphosphate <=> 2-Methyl-1-hydroxypropyl-ThPP + CO2 (R07599, EC 1.2.4.4). Catalysed by 2-oxoisovalerate dehydrogenase E1 component subunit alpha: BCKDHA; 2-oxoisovalerate dehydrogenase E1 component subunit beta: BCKDHB.
2-Methyl-1-hydroxypropyl-ThPP + Enzyme N6-(lipoyl)lysine <=> [Dihydrolipoyllysine-residue (2-methylpropanoyl)transferase] S-(2-methylpropanoyl)dihydrolipoyllysine + Thiamin diphosphate (R07600, EC 1.2.4.4). Catalysed by 2-oxoisovalerate dehydrogenase E1 component subunit alpha: BCKDHA; 2-oxoisovalerate dehydrogenase E1 component subunit beta: BCKDHB.
(S)-3-Methyl-2-oxopentanoic acid + Thiamin diphosphate => 2-Methyl-1-hydroxybutyl-ThPP. (S)-3-Methyl-2-oxopentanoic acid + Thiamin diphosphate <=> 2-Methyl-1-hydroxybutyl-ThPP + CO2 (R07603, EC 1.2.4.4). Catalysed by 2-oxoisovalerate dehydrogenase E1 component subunit alpha: BCKDHA; 2-oxoisovalerate dehydrogenase E1 component subunit beta: BCKDHB.
Enzyme N6-(lipoyl)lysine + 2-Methyl-1-hydroxybutyl-ThPP => [Dihydrolipoyllysine-residue (2-methylpropanoyl)transferase] S-(2-methylbutanoyl)dihydrolipoyllysine + Thiamin diphosphate. 2-Methyl-1-hydroxybutyl-ThPP + Enzyme N6-(lipoyl)lysine <=> [Dihydrolipoyllysine-residue (2-methylpropanoyl)transferase] S-(2-methylbutanoyl)dihydrolipoyllysine + Thiamin diphosphate (R07604, EC 1.2.4.4). Catalysed by 2-oxoisovalerate dehydrogenase E1 component subunit alpha: BCKDHA; 2-oxoisovalerate dehydrogenase E1 component subunit beta: BCKDHB.
[Dihydrolipoyllysine-residue (2-methylpropanoyl)transferase] S-(2-methylbutanoyl)dihydrolipoyllysine => (S)-2-Methylbutanoyl-CoA + Enzyme N6-(dihydrolipoyl)lysine. (S)-2-Methylbutanoyl-CoA + Enzyme N6-(dihydrolipoyl)lysine <=> CoA + [Dihydrolipoyllysine-residue (2-methylpropanoyl)transferase] S-(2-methylbutanoyl)dihydrolipoyllysine (R03174, EC 2.3.1.168). Catalysed by 2-oxoisovalerate dehydrogenase E2 component (dihydrolipoyl transacylase): DBT.
(S)-2-Methylbutanoyl-CoA => 2-Methylbut-2-enoyl-CoA. (S)-2-Methylbutanoyl-CoA + Acceptor <=> 2-Methylbut-2-enoyl-CoA + Reduced acceptor (R03172, EC 1.3.8.1, 1.3.8.5, 1.3.8.7). Catalysed by butyryl-CoA dehydrogenase: ACADS (102116240); acyl-CoA dehydrogenase: ACADM; short-chain 2-methylacyl-CoA dehydrogenase: ACADSB (102133754).
2-Methylbut-2-enoyl-CoA => (2S,3S)-3-Hydroxy-2-methylbutanoyl-CoA. (2S,3S)-3-Hydroxy-2-methylbutanoyl-CoA <=> 2-Methylbut-2-enoyl-CoA + H2O (R04204, EC 4.2.1.17). Catalysed by enoyl-CoA hydratase: ECHS1 (101925228); enoyl-CoA hydratase / 3-hydroxyacyl-CoA dehydrogenase / 3,2-trans-enoyl-CoA isomerase: EHHADH (102118537); enoyl-CoA hydratase / long-chain 3-hydroxyacyl-CoA dehydrogenase: HADHA (102142372).
(2S,3S)-3-Hydroxy-2-methylbutanoyl-CoA <=> 2-Methylacetoacetyl-CoA. (2S,3S)-3-Hydroxy-2-methylbutanoyl-CoA + NAD+ <=> 2-Methylacetoacetyl-CoA + NADH + H+ (R04203, EC 1.1.1.178, 1.1.1.35). Catalysed by 3-hydroxyacyl-CoA dehydrogenase: HADH (101865482); enoyl-CoA hydratase / 3-hydroxyacyl-CoA dehydrogenase / 3,2-trans-enoyl-CoA isomerase: EHHADH; 3-hydroxyacyl-CoA dehydrogenase / 3-hydroxy-2-methylbutyryl-CoA dehydrogenase: HSD17B10 (102123916).
2-Methylacetoacetyl-CoA => Propanoyl-CoA + Acetyl-CoA. Propanoyl-CoA + Acetyl-CoA <=> CoA + 2-Methylacetoacetyl-CoA (R00927, EC 2.3.1.16). Catalysed by acetyl-CoA acyltransferase 2: ACAA2 (101865671); acetyl-CoA acyltransferase: HADHB (102143422); acetyl-CoA acyltransferase 1: ACAA1 (102143849).
Acetyl-CoA <=> Acetoacetyl-CoA. 2 Acetyl-CoA <=> CoA + Acetoacetyl-CoA (R00238, EC 2.3.1.16, 2.3.1.9). Catalysed by acetyl-CoA C-acetyltransferase: ACAT2 (101865659), 102123542, ACAT1 (102134087); acetyl-CoA acyltransferase 2: ACAA2; acetyl-CoA acyltransferase: HADHB; acetyl-CoA acyltransferase 1: ACAA1.
Acetyl-CoA + Acetoacetyl-CoA => (S)-3-Hydroxy-3-methylglutaryl-CoA. (S)-3-Hydroxy-3-methylglutaryl-CoA + CoA <=> Acetyl-CoA + H2O + Acetoacetyl-CoA (R01978, EC 2.3.3.10). Catalysed by hydroxymethylglutaryl-CoA synthase: HMGCS1 (101926043), HMGCS2 (102127429).
[Dihydrolipoyllysine-residue (2-methylpropanoyl)transferase] S-(2-methylpropanoyl)dihydrolipoyllysine => 2-Methylpropanoyl-CoA + Enzyme N6-(dihydrolipoyl)lysine. 2-Methylpropanoyl-CoA + Enzyme N6-(dihydrolipoyl)lysine <=> CoA + [Dihydrolipoyllysine-residue (2-methylpropanoyl)transferase] S-(2-methylpropanoyl)dihydrolipoyllysine (R02662, EC 2.3.1.168). Catalysed by 2-oxoisovalerate dehydrogenase E2 component (dihydrolipoyl transacylase): DBT.
2-Methylpropanoyl-CoA => 2-Methylprop-2-enoyl-CoA. 2-Methylpropanoyl-CoA + Acceptor <=> 2-Methylprop-2-enoyl-CoA + Reduced acceptor (R02661, EC 1.3.8.1, 1.3.8.5, 1.3.8.7, 1.3.99.-). Catalysed by butyryl-CoA dehydrogenase: ACADS; acyl-CoA dehydrogenase: ACADM; short-chain 2-methylacyl-CoA dehydrogenase: ACADSB; isobutyryl-CoA dehydrogenase: ACAD8 (102139917).
2-Methylprop-2-enoyl-CoA => (S)-3-Hydroxyisobutyryl-CoA. 2-Methylprop-2-enoyl-CoA + H2O <=> (S)-3-Hydroxyisobutyryl-CoA (R04224, EC 4.2.1.17). Catalysed by enoyl-CoA hydratase: ECHS1; enoyl-CoA hydratase / 3-hydroxyacyl-CoA dehydrogenase / 3,2-trans-enoyl-CoA isomerase: EHHADH; enoyl-CoA hydratase / long-chain 3-hydroxyacyl-CoA dehydrogenase: HADHA.
(S)-3-Hydroxyisobutyryl-CoA => (S)-3-Hydroxyisobutyrate. (S)-3-Hydroxyisobutyryl-CoA + H2O <=> CoA + (S)-3-Hydroxyisobutyrate (R05064, EC 3.1.2.4). Catalysed by 3-hydroxyisobutyryl-CoA hydrolase: HIBCH (101865465).
(S)-3-Hydroxyisobutyrate <=> (S)-Methylmalonate semialdehyde. (S)-3-Hydroxyisobutyrate + NAD+ <=> (S)-Methylmalonate semialdehyde + NADH + H+ (R05066, EC 1.1.1.31). Catalysed by 3-hydroxyisobutyrate dehydrogenase: HIBADH (101926022).
(S)-Methylmalonate semialdehyde => Methylmalonate. (S)-Methylmalonate semialdehyde + NAD+ + H2O <=> Methylmalonate + NADH + H+ (R03869, EC 1.2.1.3). Catalysed by aldehyde dehydrogenase (NAD+): ALDH2 (102122135), ALDH1B1 (102133980), ALDH3A2 (102138923); aldehyde dehydrogenase family 9 member A1: ALDH9A1 (102139794); aldehyde dehydrogenase family 7 member A1: 102115022, ALDH7A1 (102120771).
Methylmalonate => (R)-Methylmalonyl-CoA. Methylmalonate + CoA + ATP <=> (R)-Methylmalonyl-CoA + AMP + Diphosphate (R03383, EC 6.2.1.-). Catalysed by malonyl-CoA/methylmalonyl-CoA synthetase: ACSF3 (102124170).
(S)-Methylmalonate semialdehyde => Methylmalonate. Methylmalonate + Hydrogen peroxide <=> (S)-Methylmalonate semialdehyde + Oxygen + H2O (R03871, EC 1.2.3.1). Catalysed by aldehyde oxidase: AOX1 (102131116), AOX2 (102134468), AOX4 (102134825).
3-Methylcrotonyl-CoA <=> 3-Hydroxyisovaleryl-CoA. 3-Hydroxyisovaleryl-CoA <=> 3-Methylcrotonyl-CoA + H2O (R04137, EC 4.2.1.17). Catalysed by enoyl-CoA hydratase: ECHS1; enoyl-CoA hydratase / 3-hydroxyacyl-CoA dehydrogenase / 3,2-trans-enoyl-CoA isomerase: EHHADH; enoyl-CoA hydratase / long-chain 3-hydroxyacyl-CoA dehydrogenase: HADHA.
Acetoacetate <=> Acetoacetyl-CoA. Succinyl-CoA + Acetoacetate <=> Succinate + Acetoacetyl-CoA (R00410, EC 2.8.3.5). Catalysed by 3-oxoacid CoA-transferase: OXCT1 (101866052), OXCT2 (102131318), 102136922.
Acetoacetate => Acetoacetyl-CoA. ATP + Acetoacetate + CoA <=> AMP + Diphosphate + Acetoacetyl-CoA (R01357, EC 6.2.1.16). Catalysed by acetoacetyl-CoA synthetase: AACS (102145658).
L-Valine <=> 3-Methyl-2-oxobutanoic acid. L-Valine + 2-Oxoglutarate <=> 3-Methyl-2-oxobutanoic acid + L-Glutamate (R01214, EC 2.6.1.42). Catalysed by branched-chain amino acid aminotransferase: BCAT2, BCAT1.
(R)-3-Amino-2-methylpropanoate <=> 2-Methyl-3-oxopropanoate. (R)-3-Amino-2-methylpropanoate + Pyruvate <=> 2-Methyl-3-oxopropanoate + L-Alanine (R02050, EC 2.6.1.40). Catalysed by alanine-glyoxylate transaminase / (R)-3-amino-2-methylpropionate-pyruvate transaminase: AGXT2 (102140666).
2-Methyl-3-oxopropanoate => Propanoyl-CoA. 2-Methyl-3-oxopropanoate + CoA + NAD+ <=> Propanoyl-CoA + CO2 + NADH + H+ (R00922, EC 1.2.1.27). Catalysed by malonate-semialdehyde dehydrogenase (acetylating) / methylmalonate-semialdehyde dehydrogenase: ALDH6A1 (102121682).
L-Isoleucine => (S)-3-Methyl-2-oxopentanoic acid. L-Isoleucine + H2O + Oxygen <=> (S)-3-Methyl-2-oxopentanoic acid + Ammonia + Hydrogen peroxide (R02197, EC 1.4.3.2). Catalysed by L-amino-acid oxidase: IL4I1 (102115096).
L-Isoleucine <=> (S)-3-Methyl-2-oxopentanoic acid. L-Isoleucine + 2-Oxoglutarate <=> (S)-3-Methyl-2-oxopentanoic acid + L-Glutamate (R02199, EC 2.6.1.42). Catalysed by branched-chain amino acid aminotransferase: BCAT2, BCAT1.
L-3-Aminoisobutanoate <=> (S)-Methylmalonate semialdehyde. L-3-Aminoisobutanoate + 2-Oxoglutarate <=> (S)-Methylmalonate semialdehyde + L-Glutamate (R04188, EC 2.6.1.22). Catalysed by 4-aminobutyrate aminotransferase / (S)-3-amino-2-methylpropionate transaminase: ABAT (102145640).

## Modules complete in this genome
Leucine degradation, leucine => acetoacetate + acetyl-CoA (M00036)
Propanoyl-CoA metabolism, propanoyl-CoA => succinyl-CoA (M00741)
